MapMan bin: RNA biosynthesis > RNA polymerase II-dependent transcription > transcription initiation > TFIIh basal transcription factor complex > CAK kinase module
Species: Lonicera japonica
Database: MapMan bin assignment (PLAZA 5.0)
Identifier: 15.3.3.5.2
Parent bin: RNA biosynthesis > RNA polymerase II-dependent transcription > transcription initiation > TFIIh basal transcription factor complex
Child terms with annotated genes: RNA biosynthesis > RNA polymerase II-dependent transcription > transcription initiation > TFIIh basal transcription factor complex > CAK kinase module > cyclin-dependent kinase component (1); RNA biosynthesis > RNA polymerase II-dependent transcription > transcription initiation > TFIIh basal transcription factor complex > CAK kinase module > scaffolding component TFB3 (1)

RNA biosynthesis > RNA polymerase II-dependent transcription > transcription initiation > TFIIh basal transcription factor complex > CAK kinase module > cyclin-dependent kinase component (1):
Lj5A154G73

RNA biosynthesis > RNA polymerase II-dependent transcription > transcription initiation > TFIIh basal transcription factor complex > CAK kinase module > scaffolding component TFB3 (1):
- Lj9A721G60
